Pathway: Biotin metabolism - Lactobacillus apis
KEGG pathway lapi00780
Organism: Lactobacillus apis (Prokaryotes > Bacteria > Bacilli > Lactobacillus)
The steps and any description are KEGG's general ones. This genome's genes are matched to them by orthology.
Only part of this genome's gene assignments is listed here.
Class: Metabolism > Metabolism of cofactors and vitamins

## Reactions
- 3-Ketoglutaryl-[acp] methyl ester => 3-Hydroxyglutaryl-[acp] methyl ester. 3-Ketoglutaryl-[acp] methyl ester + NADPH + H+ <=> 3-Hydroxyglutaryl-[acp] methyl ester + NADP+ (R10116, EC 1.1.1.100). Catalysed by 3-oxoacyl-[acyl-carrier protein] reductase: DKL56_02545.
- 3-Ketopimeloyl-[acp] methyl ester => 3-Hydroxypimeloyl-[acp] methyl ester. 3-Ketopimeloyl-[acp] methyl ester + NADPH + H+ <=> 3-Hydroxypimeloyl-[acp] methyl ester + NADP+ (R10120, EC 1.1.1.100). Catalysed by 3-oxoacyl-[acyl-carrier protein] reductase: DKL56_02545.
